Signal amplification

Organism: Mus musculus
Source: Reactome R-MMU-392518

Inferred computationally, by protein orthology, from the curated human pathway; names of forms and residue numbers follow that pathway's proteins.

References, PMID: 11511514, 17059469, 16543958, 18077812, 12681240

Part of: Platelet activation, signaling and aggregation
Child pathways:
- ADP signalling through P2Y purinoceptor 12
- ADP signalling through P2Y purinoceptor 1
- Thromboxane signalling through TP receptor

Members (sub-pathways included) (32): Aamp, Gna11, Gna13, Gna14, Gnai1, Gnai2, Gnai3, Gnaq, Gnat3, Gnb1, Gnb2, Gnb3, Gnb4, Gnb5, Gng10, Gng11, Gng12, Gng13, Gng2, Gng3, Gng4, Gng5, Gng7, Gng8, Gngt1, Gngt2, Mapk14, P2ry1, P2ry12, Pla2g4a, Src, Tbxa2r